Nonribosomal peptide structures - Paraburkholderia sabiae
KEGG pathway psaa01054
Organism: Paraburkholderia sabiae (Prokaryotes > Bacteria > Betaproteobacteria > Paraburkholderia)
The steps and any description are KEGG's general ones. This genome's genes are matched to them by orthology.
Class: Metabolism > Metabolism of terpenoids and polyketides

Genes
- QEN71_10540: amino acid racemase [K01779; EC 5.1.1.13]
- QEN71_33810: amino acid racemase [K01779; EC 5.1.1.13]
- QEN71_35505: amino acid racemase [K01779; EC 5.1.1.13]

Compounds on the reference map, across all species
L-Serine; Viomycin; Bleomycin B2; Microcystin LR; Gramicidin S; Pristinamycin IA; Mycosubtilin; Tyrocidine; Fengycin; Surfactin; Lichenysin D; Iturin A; Bacillomycin D; Syringomycin; Bacitracin A; Aminomalonyl-[acp]; Colibactin
